One subsystem of Oribacterium_sp._NK2B42_[OrispNK2B42_FD]-draft (thh32/MiMiC2), a genome-scale metabolic model of Oribacterium sp. NK2B42: 3 reactions and 2 genes.

1. Phosphoenolpyruvate:UDP-N-acetyl-D-glucosamine 1-carboxyvinyl-transferase, EC 2.5.1.7
   Phosphoenolpyruvate + UDP-N-acetylglucosamine → Phosphate + UDP-N-acetylglucosamine enolpyruvate  (cytosol)
   Genes: scaffold00020_28574_27333

2. N-Acetyl-D-glucosamine-6-phosphate amidohydrolase, EC 3.5.1.25, 3.5.1.80
   H2O + N-Acetyl-D-glucosamine 6-phosphate → Acetate + D-Glucosamine phosphate  (cytosol)
   Genes: scaffold00027_5931_4774

3. N-Acetyl-D-galactosamine 6-phosphate amidohydrolase, EC 3.5.1.25, 3.5.1.80
   H2O + N-Acetyl-D-galactosamine 6-phosphate ⇌ Acetate + D-Galactosamine 6-phosphate  (cytosol)
   Genes: scaffold00027_5931_4774

Genes: scaffold00020_28574_27333, scaffold00027_5931_4774

Subsystem: peptidoglycan recycling I